Coenzyme A biosynthesis in Pseudomonas poae

Class: Cofactor biosynthesis. Proteins placed by automatic annotation (unreviewed entries).

Sub-pathway: CoA from (R)-pantothenate
Step 1 of 5: pantothenate kinase (EC 2.7.1.33). Genes: coaX (CQZ99_20265, A0A2S9EFJ1)
  (R)-pantothenate + ATP = (R)-4'-phosphopantothenate + ADP + H(+) [RHEA:16373]
Step 3 of 5: phosphopantothenoylcysteine decarboxylase (EC 4.1.1.36); phosphopantothenate--cysteine ligase (CTP) (EC 6.3.2.5). Genes: coaBC (CQZ99_06800, A0A2S9EX43)
  N-[(R)-4-phosphopantothenoyl]-L-cysteine + H(+) = (R)-4'-phosphopantetheine + CO2 [RHEA:16793]
  (R)-4'-phosphopantothenate + L-cysteine + CTP = N-[(R)-4-phosphopantothenoyl]-L-cysteine + CMP + diphosphate + H(+) [RHEA:19397]
Step 4 of 5: pantetheine-phosphate adenylyltransferase (EC 2.7.7.3). Genes: coaD (CQZ99_13350, A0A2A9GDX7)
  (R)-4'-phosphopantetheine + ATP + H(+) = 3'-dephospho-CoA + diphosphate [RHEA:19801]
Step 5 of 5: dephospho-CoA kinase (EC 2.7.1.24). Genes: coaE (CQZ99_14845, A0A2S9EP17)
  3'-dephospho-CoA + ATP = ADP + CoA + H(+) [RHEA:18245]
